Amino acids and related molecules in Pseudoruegeria marinistellae SF 16
Subsystem of EMBL GEMs Pseudoruegeria marinistellae SF 16, a genome-scale metabolic model of Pseudoruegeria marinistellae SF 16. It holds 8 reactions and 8 genes.
The model file names no subsystems; reactions are grouped by the subsystem or pathway that their identifiers have in BiGG, VMH, KEGG or MetaCyc, so a group may be only a fragment of its pathway.

- L-Arginine + H2O -> Urea + L Ornithine in the cytosol. Arginase (EC 3.5.3.1), encoded by WP_068112612.1.
- Carbamoyl phosphate + L Ornithine <-> L-Citrulline + H+ + Phosphate in the cytosol. Ornithine carbamoyltransferase (EC 2.1.3.3), encoded by WP_068109472.1.
- (R)-2,3-Dihydroxy-3-methylpentanoate -> H2O + R 2 Oxo 3 methylpentanoate in the cytosol. Dihydroxy acid dehydratase  2 3 dihydroxy 3 methylpentanoate, encoded by WP_068115619.1.
- H2O + L-Isoleucine + Nicotinamide adenine dinucleotide <-> H+ + Nicotinamide adenine dinucleotide - reduced + Ammonium + R 2 Oxo 3 methylpentanoate in the cytosol. Isoleucine dehydrogenase (EC 1.4.1.20, 1.4.1.9), encoded by WP_068111921.1.
- Reduced glutathione + H2O <-> Cys-Gly + L-Glutamate in the extracellular space. Gamma glutamyltransferase (EC 3.4.19, 3.4.19.13), encoded by WP_068118728.1.
- L-Glutamate + 3-(Imidazol-4-yl)-2-oxopropyl phosphate -> 2-Oxoglutarate + H+ + L-Histidinol phosphate in the cytosol. Histidinol phosphate transaminase (EC 2.6.1.9), encoded by WP_068115607.1 or WP_068116360.1.
- Reduced thioredoxin + L Methionine S oxide -> H2O + L-Methionine + Oxidized thioredoxin in the cytosol. L methionine S oxide reductase  trdrd (EC 1.8.4.13, 1.8.4.14), encoded by WP_068116128.1.
- Hydrogen peroxide + L-Methionine -> H2O + L Methionine S oxide in the cytosol. L methionine S oxide reductase  H2O2, encoded by WP_068116128.1.